Pyrimidine metabolism in Paenibacillus pabuli NBRC 13638
Subsystem of EMBL GEMs Paenibacillus pabuli NBRC 13638, a genome-scale metabolic model of Paenibacillus pabuli NBRC 13638. It holds 4 reactions and 3 genes.
The model file names no subsystems; reactions are grouped by the subsystem or pathway that their identifiers have in BiGG, VMH, KEGG or MetaCyc, so a group may be only a fragment of its pathway.

- DCMP + H+ + H2O <=> DUMP + Ammonium in the cytosol. DCMP deaminase (EC 3.5.4.12), encoded by WP_062328740.1.
- Cytosine + Alpha-D-Ribose 1-phosphate => Cytidine + Phosphate in the cytosol. Pyrimidine-nucleoside phosphorylase (cytosine) (EC 2.4.2.2), encoded by WP_062319666.1.
- Cytidine + ITP => CMP + H+ + IDP in the cytosol. ITP:cytidine 5'-phosphotransferase (EC 2.7.1.48), encoded by WP_062326561.1.
- ITP + Uridine => H+ + IDP + UMP in the cytosol. Uridine kinase (ITP:Uridine) (EC 2.7.1.48), encoded by WP_062326561.1.

Genes: WP_062328740.1, WP_062326561.1, WP_062319666.1